MAPK signaling pathway - Xiphophorus couchianus (Monterrey platyfish)
KEGG pathway xco04010
Organism: Xiphophorus couchianus (Monterrey platyfish) (Eukaryotes > Animals > Fishes > other Teleostei)
Derived from the reference map by orthology, which does not show that the pathway is active here.
Class: Environmental Information Processing > Signal transduction

The mitogen-activated protein kinase (MAPK) cascade is a highly conserved module that is involved in various cellular functions, including cell proliferation, differentiation and migration. Mammals express at least four distinctly regulated groups of MAPKs, extracellular signal-related kinases (ERK)-1/2, Jun amino-terminal kinases (JNK1/2/3), p38 proteins (p38alpha/beta/gamma/delta) and ERK5, that are activated by specific MAPKKs: MEK1/2 for ERK1/2, MKK3/6 for the p38, MKK4/7 (JNKK1/2) for the JNKs, and MEK5 for ERK5. Each MAPKK, however, can be activated by more than one MAPKKK, increasing the complexity and diversity of MAPK signalling. Presumably each MAPKKK confers responsiveness to distinct stimuli. For example, activation of ERK1/2 by growth factors depends on the MAPKKK c-Raf, but other MAPKKKs may activate ERK1/2 in response to pro-inflammatory stimuli.

Interactions and regulation (reference wiring, genes placed by orthology)
* 3',5'-Cyclic AMP activates rapgef2b and prkacba group (prkacba, prkaca, prkacbb, prkacaa).
* rapgef2b activates hras group (hras, kras, rras, rras2, mrasa, 114160036 [KRAS]).
* hras group activates braf, raf1a and araf.
* araf activates map2k1 and map2k2a by phosphorylation.
* map2k2a phosphorylates mapk1/114160039 [ERK].
* mapk1/114160039 [ERK] binds lamtor3.
* mapk1/114160039 [ERK] phosphorylates maptb/114152030 [MAPT], stmn1b/114156456 [STMN1], pla2g4ab/pla2g4c, mknk1/mknk2b, rps6ka1 group (rps6ka1, rps6kal, rps6ka3b, rps6ka2), elk1, elk4 and the complex of mych/myca/114146318 [MYC] + max/114134657 [MAX].
* lamtor3 binds map2k1 and map2k2a.
* map2k1 phosphorylates mapk1/114160039 [ERK].
* rps6ka1 group phosphorylates atf4a/atf4b.
* mknk1/mknk2b phosphorylates atf4a/atf4b.
* raf1a phosphorylates map2k1 and map2k2a.
* braf phosphorylates map2k1 and map2k2a.
* prkacba group phosphorylates 114135748 [RAP1A]/114140864 [RAP1A]/114161580 [RAP1B].
* 114135748 [RAP1A]/114140864 [RAP1A]/114161580 [RAP1B] activates braf.
* Diacylglycerol activates prkcaa group (prkcaa, prkcab, prkcbb, prkcg, 114145501 [PRKCB]) and prkacba group.
* prkcaa group phosphorylates hras group and raf1a.
* cacna1aa group (cacna1aa, cacna1ab, cacna1ba, cacna1c, cacna1db, cacna1da, cacna1ea, cacna1fa, cacna1fb, cacna1g, cacna1ha, cacna1ia, cacna1s, cacna2d1a, cacna2d2a, cacna2d2b, cacna2d3a, cacna2d4a, cacnb1, cacnb2a, cacnb3a, cacng1, cacng1b, cacng2b, cacng2a, cacng3a, cacng3b, cacng4b, cacng4, cacng5, cacng5b, cacng6b, cacng7b, cacng7a, cacng8b, 114149751 [CACNA1B], 114146626 [CACNA1E], 114145100 [CACNA1I], 114152588 [CACNA1I], 114133417 [CACNA2D1], 114134914 [CACNA2D3], 114143095 [CACNA2D4], 114148398 [CACNB3], 114147959 [CACNB4], 114138204 [CACNB4], 114156593 [CACNG6], 114155961 [CACNG8]) is linked to rasgrf1 group (rasgrf1, rasgrf2a, rasgrf2b, 114143305 [RASGRF1]) and rasgrp1 group (rasgrp1, rasgrp4, rasgrp2, rasgrp3) via Calcium cation.
* rasgrp1 group activates hras group.
* rasgrf1 group activates hras group.
* egf group (egf, tgfa, areg, fgf1, fgf1a, fgf2, fgf3, fgf4, fgf5, fgf22, fgf10b, fgf17, fgf7, fgf8b, fgf8a, fgf16, fgf18a, fgf24, fgf20b, fgf6b, fgf19, fgf21, fgf23, ngfb, ngfa, bdnf, ntf3, ins, insb, igf1, igf3, igf2b, pdgfab, pdgfba, pdgfc, pdgfd, kitlga, vegfab, vegfba, pgfa, pgfb, vegfd, vegfc, hgfa, hgfb, angpt1, angpt4, angpt2a, angpt2b, efna4, efna1a, efna3a, efna5b, efna2a, efna3b, efna1b, gdnfa, 114155108 [EREG], 114155490 [FGF], 114150230 [FGF], 114143981 [FGF], 114152389 [FGF], 114152372 [FGF23], 114145269 [PDGFA], 114160677 [KITLG], 114140702 [VEGFC_D], 114149806 [EFNA], 114154066 [GDNF], 114147219 [NRTN], 114145767 [ARTN], 114145272 [PSPN]) activates egfra group (egfra, erbb2, erbb3b, erbb3a, erbb4b, fgfr1a, fgfr2, fgfr3, ngfra, ngfrb, nradd, ntrk1, ntrk2b, ntrk2a, insra, insrb, igf1ra, pdgfra, pdgfrb, csf1rb, csf1ra, kita, kitb, flt3, flt1, kdrl, flt4, kdr, met, epha2b, epha2a, ret, 114136421 [EGFR], si:ch73-383l1.1, 114149547 [FGFR1], 114143064 [IGF1R], 114153115 [PDGFRB], 114136908 [FLT3]).
* gna12a/gng12a/gng12b activates rasa2.
* rasa2 inhibits hras group.
* sos2/sos1 binds grb2b.
* sos2/sos1 activates hras group.
* grb2b binds egfra group.
* nf1a inhibits hras group.
* rasa1a inhibits hras group.
* ptprr group (ptprr, ptpn5, ptpn7, dusp3a, 114148299 [DUSP3]) inhibits mapk1/114160039 [ERK] by dephosphorylation.
* dusp1 group (dusp1, dusp8a, dusp4, dusp2, dusp5, dusp7, dusp16, dusp6, dusp10, 114147890 [DUSP2S], 114145403 [DUSP2S]) inhibits mapk1/114160039 [ERK] by dephosphorylation.
* hspa8 group (hspa8, hspa8b, hsc70, hspa1b, 114159417 [HSPA1_6_8], 114159562 [HSPA1_6_8]) inhibits mapk8b group (mapk8b, mapk9, mapk8a, mapk10).
* mapk8b group binds mapk8ip3 and crkl/crk/114152956 [CRK].
* mapk8b group phosphorylates jun group (jun, fosab, 114158175 [FOS], 114133978 [FOS]), jund/114146994 [JUND], elk1 and tp53.
* mapk8b group inhibits nfatc1/114156039 [NFATC1] and nfatc3a/nfatc3b by phosphorylation.
* ppp3ca group (ppp3ca, ppp3cca, ppp3ccb, ppp3cb, ppp3r1a, 114157055 [PPP3C]) dephosphorylates nfatc1/114156039 [NFATC1] and nfatc3a/nfatc3b.
* The complex of srfb/114144103 [SRF] + elk4 + elk1 induces expression of fosab/114158175 [FOS]/114133978 [FOS].
* srfb/114144103 [SRF] binds elk1 and elk4.
* cdc42l group (cdc42l, rac2, rac3b, 114151419 [RAC1], 114151420 [RAC1], 114151421 [RAC1], 114160398 [RAC1], 114144619 [CDC42], 114156104 [CDC42], 114135246 [CDC42]) activates pak1/pak2b/114133902 [PAK2].
* pak1/pak2b/114133902 [PAK2] phosphorylates map3k2/map3k22/map3k3.
* map3k9/map3k10/map3k21 phosphorylates map2k7.
* map2k7 binds mapk8ip3.
* map2k7 phosphorylates mapk8b group.
* map3k8 phosphorylates map3k14a/map3k14b, ikbkb group (ikbkb, ikbkg, 114151890 [IKBKA], 114138537 [IKBKA]), map2k1 and map2k2a.
* ikbkb group acts indirectly on nfkb1 group (nfkb1, nfkb2, rela, relb).
* map3k14a/map3k14b acts indirectly on nfkb1 group.
* map3k14a/map3k14b phosphorylates ikbkb group.
* ppm1na/ppm1aa/ppm1nb inhibits map2k6/114160221 [MAP2K6], map2k7 and map2k4a/map2k4b by dephosphorylation.
* map2k4a/map2k4b binds mapk8ip3, crkl/crk/114152956 [CRK], flna and arrb1/arrb2.
* map2k4a/map2k4b phosphorylates mapk8b group.
* map2k6/114160221 [MAP2K6] phosphorylates mapk14a group (mapk14a, mapk12b, mapk11, mapk13, mapk12a, mapk14b, 114147906 [P38]).
* mapk14a group phosphorylates atf2, elk1, tp53, elk4, ddit3, max/114134657 [MAX], mef2cb/mef2ca, mapkapk5, mapkapk2a/mapkapk3/114136162 [MAPKAPK3], rps6ka5 and cdc25b.
* rps6ka5 phosphorylates atf4a/atf4b.
* mapkapk2a/mapkapk3/114136162 [MAPKAPK3] phosphorylates hspb1/114149095 [HSPB1]/114154092 [HSPB1] and atf4a/atf4b.
* mapkapk5 phosphorylates hspb1/114149095 [HSPB1]/114154092 [HSPB1].
* mapk8ip1b/mapk8ip2/114136232 [MAPK8IP1] binds mapk8b group, map2k7 and 114157052 [MAP3K11].
* 114157052 [MAP3K11] binds mapk8ip3.
* 114157052 [MAP3K11] phosphorylates map2k7.
* dusp8a group (dusp8a, dusp4, dusp2, dusp5, dusp7, dusp16, dusp10, 114147890 [DUSP2S], 114145403 [DUSP2S]) inhibits mapk8b group and mapk14a group by dephosphorylation.
* mecom inhibits mapk8b group.
* tnfa activates tnfrsf1a.
* tnfrsf1a is linked to tradd (relation type not given).
* tradd activates traf2b/114149230 [TRAF2]/114155101 [TRAF2].
* tradd indirectly activates casp3a/casp3b.
* casp3a/casp3b activates stk3/114135604 [STK4] and pak1/pak2b/114133902 [PAK2].
* traf2b/114149230 [TRAF2]/114155101 [TRAF2] activates map4k2, map3k5/114140993 [MAP3K5] and tab1.
* tab1 activates map3k7/114133938 [MAP3K7].
* map3k7/114133938 [MAP3K7] phosphorylates map3k14a/map3k14b, ikbkb group, map2k6/114160221 [MAP2K6] and nlk1/nlk2.
* map3k5/114140993 [MAP3K5] phosphorylates map2k6/114160221 [MAP2K6].
* il1b/114153988 [IL1B]/114155120 [IL1B] activates il1rl2/il1rap.
* il1rl2/il1rap activates myd88.
* myd88 activates irak1/irak4.
* irak1/irak4 indirectly activates traf6.
* traf6 binds tab1.
* faslg/cd40lg activates fas.
* fas activates daxx.
* daxx activates map3k5/114140993 [MAP3K5].
* tgfb1a group (tgfb1a, tgfb5, tgfb3, 114158174 [TGFB3]) activates tgfbr2b/tgfbr1b/114156140 [TGFBR2].
* tgfbr2b/tgfbr1b/114156140 [TGFBR2] activates daxx.
* map3k12/map3k13/114135267 [MAP3K12] phosphorylates map2k7.
* map3k20a/114147068 [ZAK] phosphorylates map2k7.
* akt3b group (akt3b, akt2, akt3a, akt1) inhibits map3k5/114140993 [MAP3K5] and map2k4a/map2k4b by phosphorylation.
* ptprr group inhibits mapk8b group and mapk14a group by dephosphorylation.
* gadd45aa group (gadd45aa, gadd45b, gadd45ga, 114149816 [GADD45], 114134066 [GADD45]) activates map3k4.
* map3k4 activates map2k6/114160221 [MAP2K6] by phosphorylation.
* tab2 binds traf6.
* tab2 activates map3k7/114133938 [MAP3K7].
* ecsit binds traf6.
* taok1b group (taok1b, taok2b, taok3a, taok3b) activates map2k6/114160221 [MAP2K6] by phosphorylation.
* ppm1bb/ppm1ba inhibits map3k7/114133938 [MAP3K7] by dephosphorylation.
* ppp5c inhibits map3k5/114140993 [MAP3K5] by dephosphorylation.
* map2k5 phosphorylates mapk7.
* mapk7 phosphorylates nr4a1/114136284 [NR4A1].

Genes
* cacna1aa (114159632): voltage-dependent P/Q-type calcium channel subunit alpha-1A-like isoform X1 [K04344]
* cacna1ab (114145343): voltage-dependent P/Q-type calcium channel subunit alpha-1A isoform X1 [K04344]
* cacna1ba (114155127): voltage-dependent N-type calcium channel subunit alpha-1B-like isoform X1 [K04849]
* 114149751: voltage-dependent N-type calcium channel subunit alpha-1B-like isoform X1 [K04849]
* cacna1c (114161254): voltage-dependent L-type calcium channel subunit alpha-1C-like isoform X1 [K04850]
* cacna1db (114148180): voltage-dependent L-type calcium channel subunit alpha-1D isoform X1 [K04851]
* cacna1da (114135515): voltage-dependent L-type calcium channel subunit alpha-1D-like isoform X1 [K04851]
* cacna1ea (114150504): voltage-dependent R-type calcium channel subunit alpha-1E isoform X1 [K04852]
* 114146626: voltage-dependent R-type calcium channel subunit alpha-1E-like isoform X1 [K04852]
* cacna1fa (114141251): voltage-dependent L-type calcium channel subunit alpha-1D-like [K04853]
* cacna1fb (114141072): voltage-dependent L-type calcium channel subunit alpha-1D-like [K04853]
* cacna1g (114151820): voltage-dependent T-type calcium channel subunit alpha-1G-like isoform X1 [K04854]
* cacna1ha (114159893): voltage-dependent T-type calcium channel subunit alpha-1I-like isoform X1 [K04855]
* 114145100: voltage-dependent T-type calcium channel subunit alpha-1I-like [K04856]
* 114152588: voltage-dependent T-type calcium channel subunit alpha-1H-like isoform X1 [K04856]
* cacna1ia (114159938): voltage-dependent T-type calcium channel subunit alpha-1I isoform X1 [K04856]
* cacna1s (114148648): voltage-dependent L-type calcium channel subunit alpha-1S [K04857]
* cacna2d1a (114160855): voltage-dependent calcium channel subunit alpha-2/delta-1-like isoform X1 [K04858]
* 114133417: voltage-dependent calcium channel subunit alpha-2/delta-1-like isoform X1 [K04858]
* cacna2d2a (114135049): voltage-dependent calcium channel subunit alpha-2/delta-2-like isoform X1 [K04859]
* cacna2d2b (114135771): voltage-dependent calcium channel subunit alpha-2/delta-2-like [K04859]
* 114134914: voltage-dependent calcium channel subunit alpha-2/delta-3-like [K04860]
* cacna2d3a (114145353): voltage-dependent calcium channel subunit alpha-2/delta-3-like [K04860]
* 114143095: voltage-dependent calcium channel subunit alpha-2/delta-4-like isoform X1 [K04861]
* cacna2d4a (114160961): voltage-dependent calcium channel subunit alpha-2/delta-4 isoform X1 [K04861]
* cacnb1 (114160070): voltage-dependent L-type calcium channel subunit beta-1 isoform X1 [K04862]
* cacnb2a (114137042): voltage-dependent L-type calcium channel subunit beta-2 isoform X1 [K04863]
* 114148398: voltage-dependent L-type calcium channel subunit beta-4-like [K04864]
* cacnb3a (114161884): voltage-dependent L-type calcium channel subunit beta-3 isoform X1 [K04864]
* 114147959: voltage-dependent L-type calcium channel subunit beta-4-like isoform X1 [K04865]
* 114138204: voltage-dependent L-type calcium channel subunit beta-4-like isoform X1 [K04865]
* cacng1 (114145380): voltage-dependent calcium channel gamma-1 subunit [K04866]
* cacng1b (114159406): voltage-dependent calcium channel gamma-1 subunit-like [K04866]
* cacng2b (114145365): voltage-dependent calcium channel gamma-2 subunit-like [K04867]
* cacng2a (114160485): voltage-dependent calcium channel gamma-2 subunit [K04867]
* cacng3a (114145510): voltage-dependent calcium channel gamma-3 subunit-like isoform X1 [K04868]
* cacng3b (114160134): voltage-dependent calcium channel gamma-3 subunit [K04868]
* cacng4b (114160515): voltage-dependent calcium channel gamma-4 subunit-like [K04869]
* cacng4 (114145641): voltage-dependent calcium channel gamma-4 subunit [K04869]
* cacng5 (114144260): voltage-dependent calcium channel gamma-5 subunit [K04870]
* cacng5b (114159852): voltage-dependent calcium channel gamma-5 subunit-like [K04870]
* 114156593: voltage-dependent calcium channel gamma-6 subunit-like [K04871]
* cacng6b (114142255): voltage-dependent calcium channel gamma-6 subunit [K04871]
* cacng7b (114142375): voltage-dependent calcium channel gamma-7 subunit-like [K04872]
* cacng7a (114155962): voltage-dependent calcium channel gamma-7 subunit-like [K04872]
* cacng8b (114142329): voltage-dependent calcium channel gamma-4 subunit-like [K04873]
* 114155961: voltage-dependent calcium channel gamma-4 subunit-like [K04873]
* prkacba (114150831): cAMP-dependent protein kinase catalytic subunit beta isoform X1 [K04345; EC 2.7.11.11]
* prkaca (114144649): cAMP-dependent protein kinase catalytic subunit alpha isoform X1 [K04345; EC 2.7.11.11]
* prkacbb (114146401): cAMP-dependent protein kinase catalytic subunit beta-like isoform X1 [K04345; EC 2.7.11.11]
* prkacaa (114159753): cAMP-dependent protein kinase catalytic subunit alpha isoform X1 [K04345; EC 2.7.11.11]
* prkcaa (114144259): protein kinase [K02677; EC 2.7.11.13]
* prkcab (114159851): protein kinase [K02677; EC 2.7.11.13]
* 114145501: protein kinase [K19662; EC 2.7.11.13]
* prkcbb (114159895): protein kinase [K19662; EC 2.7.11.13]
* prkcg (114141948): protein kinase [K19663; EC 2.7.11.13]
* gna12a (114145506): guanine nucleotide-binding protein subunit alpha-12 isoform X1 [K04346]
* gng12a (114146970): guanine nucleotide-binding protein G(I)/G(S)/G(O) subunit gamma-12-like [K04347]
* gng12b (114150888): guanine nucleotide-binding protein G(I)/G(S)/G(O) subunit gamma-12-like [K04347]
* ppp3ca (114153347): serine/threonine-protein phosphatase 2B catalytic subunit alpha isoform-like isoform X1 [K04348; EC 3.1.3.16]
* 114157055: serine/threonine-protein phosphatase 2B catalytic subunit alpha isoform isoform X1 [K04348; EC 3.1.3.16]
* ppp3cca (114154312): serine/threonine-protein phosphatase 2B catalytic subunit gamma isoform-like isoform X1 [K04348; EC 3.1.3.16]
* ppp3ccb (114149406): serine/threonine-protein phosphatase 2B catalytic subunit gamma isoform-like isoform X1 [K04348; EC 3.1.3.16]
* ppp3cb (114139330): serine/threonine-protein phosphatase 2B catalytic subunit alpha isoform-like isoform X1 [K04348; EC 3.1.3.16]
* ppp3r1a (114137969): calcineurin subunit [K06268]
* 114143305: ras-specific guanine nucleotide-releasing factor 1-like [K04349]
* rasgrf1 (114159931): ras-specific guanine nucleotide-releasing factor 1 [K04349]
* rasgrf2a (114149382): ras-specific guanine nucleotide-releasing factor 2-like isoform X1 [K12326]
* rasgrf2b (114154958): ras-specific guanine nucleotide-releasing factor 2 isoform X1 [K12326]
* rasgrp1 (114134217): RAS guanyl-releasing protein 1 [K04350]
* rasgrp4 (114133467): RAS guanyl-releasing protein 1-like isoform X1 [K04350]
* rasgrp2 (114157439): RAS guanyl-releasing protein 2 isoform X1 [K12361]
* rasgrp3 (114138554): ras guanyl-releasing protein 3 isoform X1 [K12362]
* rapgef2b (114139721): rap guanine nucleotide exchange factor 2 isoform X1 [K08018]
* nf1a (114133637): neurofibromin [K08052]
* rasa1a (114154589): ras GTPase-activating protein 1 [K04352]
* rasa2 (114161894): ras GTPase-activating protein 2 [K08053]
* 114135748: ras-related protein Rap-1A-like [K04353]
* 114140864: ras-related protein Rap-1A [K04353]
* 114161580: ras-related protein Rap-1b [K07836]
* egf (114138665): pro-epidermal growth factor [K04357]
* tgfa (114134863): cell wall integrity and stress response component 1-like [K08774]
* 114155108: proepiregulin-like [K09784]
* areg (114155107): amphiregulin-like [K09782]
* fgf1 (114152626): fibroblast growth factor 1 [K18496]
* fgf1a (114139185): putative fibroblast growth factor 1 [K18496]
* fgf2 (114139089): fibroblast growth factor 2 [K18497]
* fgf3 (114143128): fibroblast growth factor 3 [K04358]
* fgf4 (114143136): fibroblast growth factor 4 [K04358]
* 114155490: fibroblast growth factor 4-like [K04358]
* fgf5 (114154047): fibroblast growth factor 5 [K04358]
* 114150230: fibroblast growth factor 10-like [K04358]
* fgf22 (114150449): fibroblast growth factor 10-like [K04358]
* 114143981: fibroblast growth factor 9-like [K04358]
* fgf10b (114154160): fibroblast growth factor 10 [K04358]
* fgf17 (114154183): fibroblast growth factor 17 [K04358]
* fgf7 (114143619): fibroblast growth factor 7 [K04358]
* fgf8b (114144862): fibroblast growth factor 8b-like isoform X1 [K04358]
* fgf8a (114138604): fibroblast growth factor 8-like isoform X1 [K04358]
* fgf16 (114138676): fibroblast growth factor 16 [K04358]
* fgf18a (114138797): fibroblast growth factor 18 isoform X1 [K04358]
* fgf24 (114139086): fibroblast growth factor 18-like isoform X1 [K04358]
* fgf20b (114139226): fibroblast growth factor 20-like [K04358]
* 114152389: fibroblast growth factor 6-like [K04358]
* fgf6b (114160876): fibroblast growth factor 6-like [K04358]
* fgf19 (114143132): fibroblast growth factor 19 [K22603]
* fgf21 (114153231): fibroblast growth factor 21-like [K22429]
* fgf23 (114160874): fibroblast growth factor 23 [K22428]
* 114152372: uncharacterized protein LOC114152372 isoform X1 [K22428]
* ngfb (114136304): nerve growth factor [K02582]
* ngfa (114152283): neurotrophin-7-like [K02582]
* bdnf (114142877): brain-derived neurotrophic factor isoform X1 [K04355]
* ntf3 (114161058): neurotrophin-3 [K04356]
* ins (114153755): insulin isoform X1 [K04526]
* insb (114139621): insulin-like [K04526]
* igf1 (114160998): insulin-like growth factor I isoform X1 [K05459]
* igf3 (114142519): insulin-like growth factor I isoform X1 [K05459]
* igf2b (114158858): insulin-like growth factor II [K13769]
* pdgfab (114160156): platelet-derived growth factor subunit A [K04359]
* 114145269: platelet-derived growth factor subunit A-like [K04359]
* pdgfba (114145108): uncharacterized protein LOC114145108 [K17386]
* pdgfc (114139572): platelet-derived growth factor C [K05450]
* pdgfd (114162009): platelet-derived growth factor D [K05450]
* 114160677: uncharacterized protein LOC114160677 isoform X1 [K05461]
* kitlga (114155967): kit ligand-like [K05461]
* vegfab (114158479): vascular endothelial growth factor A isoform X1 [K05448]
* vegfba (114139399): vascular endothelial growth factor B [K16858]
* pgfa (114158134): vascular endothelial growth factor A-like isoform X1 [K16859]
* pgfb (114134848): placenta growth factor-like [K16859]
* vegfd (114143057): vascular endothelial growth factor D isoform X1 [K05449]
* vegfc (114145410): vascular endothelial growth factor C [K05449]
* 114140702: vascular endothelial growth factor C-like [K05449]
* hgfa (114161125): hepatocyte growth factor-like isoform X1 [K05460]
* hgfb (114136644): hepatocyte growth factor [K05460]
* angpt1 (114156609): angiopoietin-1 [K05465]
* angpt4 (114136191): angiopoietin-1-like [K05465]
* angpt2a (114138398): angiopoietin-2 [K05466]
* angpt2b (114156581): angiopoietin-2-like isoform X1 [K05466]
* efna4 (114141838): ephrin-A4-like [K05462]
* efna1a (114156148): ephrin-A1-like isoform X1 [K05462]
* efna3a (114156604): ephrin-A3-like [K05462]
* efna5b (114154220): ephrin-A5 isoform X1 [K05462]
* 114149806: ephrin-A5b-like isoform X1 [K05462]
* efna2a (114134163): ephrin-A2-like isoform X1 [K05462]
* efna3b (114142014): ephrin-A3-like isoform X1 [K05462]
* efna1b (114142015): ephrin-A1 [K05462]
* gdnfa (114149078): glial cell line-derived neurotrophic factor [K05452]
* 114154066: glial cell line-derived neurotrophic factor-like [K05452]
* 114147219: neurturin-like [K25414]
* 114145767: uncharacterized protein LOC114145767 [K25415]
* 114145272: artemin-like [K25416]
* 114136421: melanoma receptor tyrosine-protein kinase isoform X1 [K04361; EC 2.7.10.1]
* egfra (114146596): epidermal growth factor receptor isoform X1 [K04361; EC 2.7.10.1]
* erbb2 (114152068): receptor tyrosine-protein kinase erbB-2 isoform X1 [K05083; EC 2.7.10.1]
* erbb3b (114146747): receptor tyrosine-protein kinase erbB-3-like [K05084; EC 2.7.10.1]
* erbb3a (114135258): receptor tyrosine-protein kinase erbB-3-like [K05084; EC 2.7.10.1]
* si:ch73-383l1.1 (114140872): receptor tyrosine-protein kinase erbB-4 isoform X1 [K05085; EC 2.7.10.1]
* erbb4b (114148479): receptor tyrosine-protein kinase erbB-4-like isoform X1 [K05085; EC 2.7.10.1]
* fgfr1a (114154182): fibroblast growth factor receptor 1 isoform X1 [K04362; EC 2.7.10.1]
* 114149547: fibroblast growth factor receptor 1-A-like [K04362; EC 2.7.10.1]
* fgfr2 (114138295): fibroblast growth factor receptor 2-like isoform X1 [K05093; EC 2.7.10.1]
* fgfr3 (114134047): fibroblast growth factor receptor 3 isoform X1 [K05094; EC 2.7.10.1]
* ngfra (114159818): tumor necrosis factor receptor superfamily member 16-like [K02583]
* ngfrb (114152147): tumor necrosis factor receptor superfamily member 16-like [K02583]
* nradd (114142025): tumor necrosis factor receptor superfamily member 16-like [K02583]
* ntrk1 (114141649): high affinity nerve growth factor receptor isoform X1 [K03176; EC 2.7.10.1]
* ntrk2b (114149964): BDNF/NT-3 growth factors receptor-like isoform X1 [K04360; EC 2.7.10.1]
* ntrk2a (114154115): BDNF/NT-3 growth factors receptor isoform X1 [K04360; EC 2.7.10.1]
* insra (114146472): insulin receptor [K04527; EC 2.7.10.1]
* insrb (114150578): insulin receptor-like [K04527; EC 2.7.10.1]
* 114143064: insulin-like growth factor 1 receptor [K05087; EC 2.7.10.1]
* igf1ra (114157257): insulin-like growth factor 1 receptor [K05087; EC 2.7.10.1]
* pdgfra (114151105): platelet-derived growth factor receptor alpha [K04363; EC 2.7.10.1]
* pdgfrb (114139478): platelet-derived growth factor receptor beta [K05089; EC 2.7.10.1]
* 114153115: platelet-derived growth factor receptor beta-like [K05089; EC 2.7.10.1]
* csf1rb (114153116): macrophage colony-stimulating factor 1 receptor 2-like isoform X1 [K05090; EC 2.7.10.1]
* csf1ra (114139479): macrophage colony-stimulating factor 1 receptor 1-like [K05090; EC 2.7.10.1]
* kita (114151106): mast/stem cell growth factor receptor Kit isoform X1 [K05091; EC 2.7.10.1]
* kitb (114144177): mast/stem cell growth factor receptor kita-like isoform X1 [K05091; EC 2.7.10.1]
* flt3 (114136905): receptor-type tyrosine-protein kinase FLT3 [K05092; EC 2.7.10.1]
* 114136908: receptor-type tyrosine-protein kinase FLT3-like [K05092; EC 2.7.10.1]
* flt1 (114136904): vascular endothelial growth factor receptor 1 [K05096; EC 2.7.10.1]
* kdrl (114139259): vascular endothelial growth factor receptor kdr-like isoform X1 [K05096; EC 2.7.10.1]
* flt4 (114139113): vascular endothelial growth factor receptor 3 [K05097; EC 2.7.10.1]
* kdr (114151198): vascular endothelial growth factor receptor 2 isoform X1 [K05098; EC 2.7.10.1]
* met (114142761): hepatocyte growth factor receptor isoform X1 [K05099; EC 2.7.10.1]
* epha2b (114144559): LOW QUALITY PROTEIN: ephrin type-A receptor 2 [K05103; EC 2.7.10.1]
* epha2a (114135929): ephrin type-A receptor 2-like [K05103; EC 2.7.10.1]
* ret (114137568): proto-oncogene tyrosine-protein kinase receptor Ret isoform X1 [K05126; EC 2.7.10.1]
* grb2b (114160045): growth factor receptor-bound protein 2 [K04364]
* sos2 (114134500): son of sevenless homolog 2 isoform X1 [K03099]
* sos1 (114145177): son of sevenless homolog 1 isoform X1 [K03099]
* hras (114135737): GTPase HRas [K02833]
* kras (114156567): GTPase KRas isoform X1 [K07827]
* 114160036: GTPase HRas-like [K07827]
* rras (114147892): ras-related protein R-Ras2-like [K07830]
* rras2 (114143027): ras-related protein R-Ras2 [K07830]
* mrasa (114148358): ras-related protein M-Ras [K07831]
* araf (114154407): serine/threonine-protein kinase A-Raf-like [K08845; EC 2.7.11.1]
* braf (114161014): serine/threonine-protein kinase B-raf isoform X1 [K04365; EC 2.7.11.1]
* raf1a (114140577): RAF proto-oncogene serine/threonine-protein kinase isoform X1 [K04366; EC 2.7.11.1]
* map2k1 (114157072): dual specificity mitogen-activated protein kinase kinase 1 [K04368; EC 2.7.12.2]
* map2k2a (114151477): dual specificity mitogen-activated protein kinase kinase 2 [K04369; EC 2.7.12.2]
* lamtor3 (114134838): ragulator complex protein LAMTOR3 [K04370]
* 114160039: mitogen-activated protein kinase 1-like [K04371; EC 2.7.11.24]
* mapk1 (114154145): mitogen-activated protein kinase 1 [K04371; EC 2.7.11.24]
* mknk1 (114151094): MAP kinase-interacting serine/threonine-protein kinase 1 isoform X1 [K04372; EC 2.7.11.1]
* mknk2b (114150432): MAP kinase-interacting serine/threonine-protein kinase 2 [K04372; EC 2.7.11.1]
* rps6ka1 (114134221): ribosomal protein S6 kinase alpha-1 isoform X1 [K04373; EC 2.7.11.1]
* rps6kal (114138894): ribosomal protein S6 kinase alpha-6 [K04373; EC 2.7.11.1]
* rps6ka3b (114136428): ribosomal protein S6 kinase alpha-3 isoform X1 [K04373; EC 2.7.11.1]
* rps6ka2 (114143627): ribosomal protein S6 kinase alpha-2-like [K04373; EC 2.7.11.1]
* atf4a (114145429): cyclic AMP-dependent transcription factor ATF-4-like [K04374]
* atf4b (114159700): cyclic AMP-dependent transcription factor ATF-4-like [K04374]
* elk1 (114140996): ETS domain-containing protein Elk-3-like [K04375]
* elk4 (114135669): ETS domain-containing protein Elk-4-like isoform X1 [K04376]
* mych (114136008): transcriptional regulator Myc-2-like [K04377]
* myca (114137130): myc proto-oncogene protein isoform X1 [K04377]
* 114146318: transcriptional regulator Myc-like isoform X1 [K04377]
* srfb (114138183): serum response factor isoform X1 [K04378]
* 114144103: serum response factor-like [K04378]
* 114158175: proto-oncogene c-Fos-like [K04379]
* fosab (114158176): proto-oncogene c-Fos-like [K04379]
* 114133978: proto-oncogene c-Fos-like isoform X1 [K04379]
* maptb (114160370): microtubule-associated protein tau-like [K04380]
* 114152030: microtubule-associated protein tau-like isoform X1 [K04380]
* stmn1b (114142411): stathmin-like [K04381]
* 114156456: stathmin-like [K04381]
* pla2g4ab (114150820): cytosolic phospholipase A2 [K16342; EC 3.1.1.4]
* pla2g4c (114148573): cytosolic phospholipase A2 gamma isoform X1 [K16342; EC 3.1.1.4]
* tnfa (114156470): tumor necrosis factor-like isoform X1 [K03156]
* il1b (114149066): interleukin 1 beta [K04519]
* 114153988: interleukin 1 beta [K04519]
* 114155120: interleukin 1 beta [K04519]
* tgfb1a (114161405): transforming growth factor beta-1 proprotein-like [K13375]
* tgfb5 (114139436): transforming growth factor beta-2 proprotein-like [K13376]
* 114158174: transforming growth factor beta-3 proprotein-like [K13377]
* tgfb3 (114134077): transforming growth factor beta-3 proprotein [K13377]
* tnfrsf1a (114141624): tumor necrosis factor receptor superfamily member 1A [K03158]
* il1rl2 (114148728): interleukin-1 receptor type 1-like isoform X1 [K04386]
* il1rap (114161721): interleukin-1 receptor accessory protein isoform X1 [K04723]
* tgfbr1b (114149782): TGF-beta receptor type-1-like isoform X1 [K04674; EC 2.7.11.30]
* tgfbr2b (114145015): TGF-beta receptor type-2-like [K04388; EC 2.7.11.30]
* 114156140: TGF-beta receptor type-2-like [K04388; EC 2.7.11.30]
* faslg (114150361): tumor necrosis factor ligand superfamily member 6 [K04389]
* cd40lg (114139005): tumor necrosis factor ligand superfamily member 6-like [K04389]
* fas (114137823): tumor necrosis factor receptor superfamily member 6-like [K04390]
* 114151419: ras-related C3 botulinum toxin substrate 1-like isoform X1 [K04392]
* 114151420: ras-related C3 botulinum toxin substrate 1-like [K04392]
* 114151421: ras-related C3 botulinum toxin substrate 1-like [K04392]
* 114160398: ras-related C3 botulinum toxin substrate 1 [K04392]
* rac2 (114144415): ras-related C3 botulinum toxin substrate 2 [K07860]
* rac3b (114150885): ras-related C3 botulinum toxin substrate 3 isoform X1 [K07861]
* 114144619: cell division control protein 42 homolog isoform X1 [K04393]
* cdc42l (114142284): cell division control protein 42 homolog [K04393]
* 114156104: cell division control protein 42 homolog [K04393]
* 114135246: cell division control protein 42 homolog [K04393]
* tradd (114143776): tumor necrosis factor receptor type 1-associated DEATH domain protein [K03171]
* casp3a (114144355): caspase-3 [K02187; EC 3.4.22.56]
* casp3b (114139499): caspase-3-like isoform X1 [K02187; EC 3.4.22.56]
* 114149230: TNF receptor-associated factor 2-like [K03173; EC 2.3.2.27]
* 114155101: TNF receptor-associated factor 2-like isoform X1 [K03173; EC 2.3.2.27]
* traf2b (114149726): TNF receptor-associated factor 2-like isoform X1 [K03173; EC 2.3.2.27]
* daxx (114156369): death domain-associated protein 6-like isoform X1 [K02308]
* myd88 (114136895): myeloid differentiation primary response protein MyD88 [K04729]
* irak1 (114140233): interleukin-1 receptor-associated kinase 1-like isoform X1 [K04730; EC 2.7.11.1]
* irak4 (114158068): interleukin-1 receptor-associated kinase 4 [K04733; EC 2.7.11.1]
* traf6 (114142760): TNF receptor-associated factor 6 [K03175; EC 2.3.2.27]
* gadd45aa (114147177): growth arrest and DNA damage-inducible protein GADD45 alpha isoform X1 [K04402]
* gadd45b (114151556): growth arrest and DNA damage-inducible protein GADD45 beta [K04402]
* gadd45ga (114155224): growth arrest and DNA damage-inducible protein GADD45 gamma [K04402]
* 114149816: growth arrest and DNA damage-inducible protein GADD45 gamma-like [K04402]
* 114134066: growth arrest and DNA damage-inducible protein GADD45 beta-like [K04402]
* tab1 (114144243): TGF-beta-activated kinase 1 and MAP3K7-binding protein 1 isoform X1 [K04403]
* tab2 (114158125): TGF-beta-activated kinase 1 and MAP3K7-binding protein 2 isoform X1 [K04404]
* ecsit (114157515): evolutionarily conserved signaling intermediate in Toll pathway, mitochondrial [K04405]
* map4k3 (114138308): mitogen-activated protein kinase kinase kinase kinase 3 isoform X1 [K04406; EC 2.7.11.1]
* map4k4 (114137530): mitogen-activated protein kinase kinase kinase kinase 4 isoform X1 [K04407; EC 2.7.11.1]
* 114148813: mitogen-activated protein kinase kinase kinase kinase 4-like isoform X1 [K04407; EC 2.7.11.1]
* 114139012: mitogen-activated protein kinase kinase kinase kinase 4-like isoform X1 [K04407; EC 2.7.11.1]
* pak1 (114161941): serine/threonine-protein kinase PAK 1 [K04409; EC 2.7.11.1]
* 114133902: serine/threonine-protein kinase PAK 2-like [K04410; EC 2.7.11.1]
* pak2b (114150417): serine/threonine-protein kinase PAK 2 [K04410; EC 2.7.11.1]
* 114135604: serine/threonine-protein kinase 4-like [K04411]
* stk3 (114155406): serine/threonine-protein kinase 3 isoform X1 [K04412]
* map4k2 (114157502): mitogen-activated protein kinase kinase kinase kinase 2 isoform X1 [K04414; EC 2.7.11.1]
* map3k8 (114137073): mitogen-activated protein kinase kinase kinase 8 [K04415; EC 2.7.11.25]
* 114157052: mitogen-activated protein kinase kinase kinase 11-like [K04419; EC 2.7.11.25]
* map3k2 (114140552): mitogen-activated protein kinase kinase kinase 2 [K04420; EC 2.7.11.25]
* map3k22 (114136809): mitogen-activated protein kinase kinase kinase 3-like [K04421; EC 2.7.11.25]
* map3k3 (114160172): mitogen-activated protein kinase kinase kinase 3 [K04421; EC 2.7.11.25]
* map3k9 (114134112): mitogen-activated protein kinase kinase kinase 9 isoform X1 [K04417; EC 2.7.11.25]
* map3k10 (114133159): mitogen-activated protein kinase kinase kinase 10 [K04418; EC 2.7.11.25]
* map3k21 (114138146): mitogen-activated protein kinase kinase kinase 21 [K17534; EC 2.7.11.25]
* map3k12 (114142698): mitogen-activated protein kinase kinase kinase 12 [K04423; EC 2.7.11.25]
* 114135267: mitogen-activated protein kinase kinase kinase 12-like [K04423; EC 2.7.11.25]
* map3k13 (114148301): mitogen-activated protein kinase kinase kinase 13 [K04422; EC 2.7.11.25]
* 114147068: mitogen-activated protein kinase kinase kinase 7-like [K04424; EC 2.7.11.25]
* map3k20a (114148676): mitogen-activated protein kinase kinase kinase 20 [K04424; EC 2.7.11.25]
* 114140993: mitogen-activated protein kinase kinase kinase 5-like isoform X1 [K04426; EC 2.7.11.25]
* map3k5 (114158595): mitogen-activated protein kinase kinase kinase 5 isoform X1 [K04426; EC 2.7.11.25]
* 114133938: mitogen-activated protein kinase kinase kinase 7-like isoform X1 [K04427; EC 2.7.11.25]
* map3k7 (114158518): mitogen-activated protein kinase kinase kinase 7 isoform X1 [K04427; EC 2.7.11.25]
* map3k4 (114137786): mitogen-activated protein kinase kinase kinase 4 isoform X1 [K04428; EC 2.7.11.25]
* taok1b (114152833): serine/threonine-protein kinase TAO1 [K04429; EC 2.7.11.1]
* taok2b (114152842): serine/threonine-protein kinase TAO2 isoform X1 [K04429; EC 2.7.11.1]
* taok3a (114154846): serine/threonine-protein kinase TAO3 isoform X1 [K04429; EC 2.7.11.1]
* taok3b (114149580): serine/threonine-protein kinase TAO3-like [K04429; EC 2.7.11.1]
* map2k4a (114159409): dual specificity mitogen-activated protein kinase kinase 4 isoform X1 [K04430; EC 2.7.12.2]
* map2k4b (114151734): dual specificity mitogen-activated protein kinase kinase 4-like isoform X1 [K04430; EC 2.7.12.2]
* map2k7 (114144382): dual specificity mitogen-activated protein kinase kinase 7 isoform X1 [K04431; EC 2.7.12.2]
* 114160221: dual specificity mitogen-activated protein kinase kinase 6-like [K04433; EC 2.7.12.2]
* map2k6 (114152162): dual specificity mitogen-activated protein kinase kinase 6 [K04433; EC 2.7.12.2]
* mapk8ip1b (114143332): C-Jun-amino-terminal kinase-interacting protein 1 isoform X1 [K04434]
* 114136232: C-Jun-amino-terminal kinase-interacting protein 1-like [K04434]
* mapk8ip2 (114157959): C-Jun-amino-terminal kinase-interacting protein 2 isoform X1 [K04435]
* mapk8ip3 (114159788): C-Jun-amino-terminal kinase-interacting protein 3 isoform X1 [K04436]
* flna (114141752): filamin-A-like isoform X1 [K04437]
* crkl (114149532): crk-like protein [K04438]
* 114152956: adapter molecule crk-like [K04438]
* crk (114133190): adapter molecule crk isoform X1 [K04438]
* arrb1 (114161734): beta-arrestin-1 [K04439]
* arrb2 (114153593): beta-arrestin-2 isoform X1 [K04439]
* mapk8b (114151722): mitogen-activated protein kinase 8 isoform X1 [K04440; EC 2.7.11.24]
* mapk9 (114139131): mitogen-activated protein kinase 9-like isoform X1 [K04440; EC 2.7.11.24]
* mapk8a (114137669): mitogen-activated protein kinase 8-like isoform X1 [K04440; EC 2.7.11.24]
* mapk10 (114150017): mitogen-activated protein kinase 10 isoform X1 [K04440; EC 2.7.11.24]
* 114147906: mitogen-activated protein kinase 12-like [K04441; EC 2.7.11.24]
* mapk14a (114144636): mitogen-activated protein kinase 14A-like [K04441; EC 2.7.11.24]
* mapk12b (114160618): mitogen-activated protein kinase 12-like isoform X1 [K04441; EC 2.7.11.24]
* mapk11 (114161013): mitogen-activated protein kinase 11-like [K04441; EC 2.7.11.24]
* mapk13 (114142233): mitogen-activated protein kinase 13-like [K04441; EC 2.7.11.24]
* mapk12a (114136221): mitogen-activated protein kinase 12-like [K04441; EC 2.7.11.24]
* mapk14b (114135071): mitogen-activated protein kinase 14 isoform X1 [K04441; EC 2.7.11.24]
* mapkapk5 (114155243): MAP kinase-activated protein kinase 5 isoform X1 [K04442; EC 2.7.11.1]
* mapkapk2a (114135726): MAP kinase-activated protein kinase 2 [K04443; EC 2.7.11.1]
* mapkapk3 (114135944): MAP kinase-activated protein kinase 2-like [K04444; EC 2.7.11.1]
* 114136162: MAP kinase-activated protein kinase 2-like [K04444; EC 2.7.11.1]
* rps6ka5 (114134235): ribosomal protein S6 kinase alpha-5 isoform X1 [K04445; EC 2.7.11.1]
* cdc25b (114134789): M-phase inducer phosphatase 2 isoform X1 [K05866; EC 3.1.3.48]
* 114156039: nuclear factor of activated T-cells, cytoplasmic 1-like isoform X1 [K04446]
* nfatc1 (114145370): nuclear factor of activated T-cells, cytoplasmic 1 isoform X1 [K04446]
* nfatc3a (114143167): nuclear factor of activated T-cells, cytoplasmic 3 isoform X1 [K17333]
* nfatc3b (114155407): nuclear factor of activated T-cells, cytoplasmic 3-like [K17333]
* jun (114145916): transcription factor AP-1 [K04448]
* jun (114151264): transcription factor AP-1-like [K04448]
* jund (114151148): transcription factor jun-D [K04449]
* 114146994: transcription factor jun-D-like [K04449]
* atf2 (114148083): cyclic AMP-dependent transcription factor ATF-2 isoform X1 [K04450]
* tp53 (114157824): cellular tumor antigen p53 [K04451]
* ddit3 (114135476): DNA damage-inducible transcript 3 protein [K04452]
* max (114158538): protein max isoform X1 [K04453]
* 114134657: protein max-like [K04453]
* mef2cb (114155146): myocyte-specific enhancer factor 2C isoform X1 [K04454]
* mef2ca (114149405): myocyte-specific enhancer factor 2C-like [K04454]
* 114149095: heat shock protein beta-1-like [K04455]
* 114154092: heat shock protein beta-1-like [K04455]
* hspb1 (114152958): heat shock protein beta-1 [K04455]
* akt3b (114144319): RAC-gamma serine/threonine-protein kinase-like [K04456; EC 2.7.11.1]
* akt2 (114161603): RAC-beta serine/threonine-protein kinase [K04456; EC 2.7.11.1]
* akt3a (114137948): RAC-gamma serine/threonine-protein kinase [K04456; EC 2.7.11.1]
* akt1 (114134115): RAC-alpha serine/threonine-protein kinase [K04456; EC 2.7.11.1]
* ppm1na (114161374): protein phosphatase 1A-like [K04457; EC 3.1.3.16]
* ppm1aa (114133823): protein phosphatase 1A isoform X1 [K04457; EC 3.1.3.16]
* ppm1nb (114153736): protein phosphatase 1B-like [K04457; EC 3.1.3.16]
* ptprr (114161185): receptor-type tyrosine-protein phosphatase R [K04458; EC 3.1.3.48]
* ptpn5 (114161670): tyrosine-protein phosphatase non-receptor type 5 [K18018; EC 3.1.3.48]
* ptpn7 (114141096): tyrosine-protein phosphatase non-receptor type 7 [K18019; EC 3.1.3.48]
* dusp1 (114139363): dual specificity protein phosphatase 1 [K21278; EC 3.1.3.16, 3.1.3.48]
* 114147890: dual specificity protein phosphatase 16-like [K04459; EC 3.1.3.16, 3.1.3.48]
* dusp8a (114155778): dual specificity protein phosphatase 8 isoform X1 [K04459; EC 3.1.3.16, 3.1.3.48]
* 114145403: dual specificity protein phosphatase 7-like [K04459; EC 3.1.3.16, 3.1.3.48]
* dusp4 (114149259): dual specificity protein phosphatase 4-like [K04459; EC 3.1.3.16, 3.1.3.48]
* dusp2 (114153953): dual specificity protein phosphatase 2 [K04459; EC 3.1.3.16, 3.1.3.48]
* dusp5 (114145292): dual specificity protein phosphatase 5 [K04459; EC 3.1.3.16, 3.1.3.48]
* dusp7 (114135373): dual specificity protein phosphatase 7 [K04459; EC 3.1.3.16, 3.1.3.48]
* dusp16 (114160879): dual specificity protein phosphatase 16 [K04459; EC 3.1.3.16, 3.1.3.48]
* dusp6 (114159540): dual specificity protein phosphatase 6 [K21946; EC 3.1.3.16, 3.1.3.48]
* dusp10 (114158781): dual specificity protein phosphatase 10 [K20216; EC 3.1.3.16, 3.1.3.48]
* 114148299: dual specificity protein phosphatase 3-like [K17614; EC 3.1.3.16, 3.1.3.48]
* dusp3a (114151903): dual specificity protein phosphatase 3 isoform X1 [K17614; EC 3.1.3.16, 3.1.3.48]
* ppp5c (114161404): serine/threonine-protein phosphatase 5 [K04460; EC 3.1.3.16]
* ppm1bb (114151970): protein phosphatase 1B-like isoform X1 [K04461; EC 3.1.3.16]
* ppm1ba (114137520): protein phosphatase 1B isoform X1 [K04461; EC 3.1.3.16]
* hspa8 (114152980): heat shock cognate 70 kDa protein [K03283]
* hspa8b (114161475): heat shock cognate 71 kDa protein-like [K03283]
* hsc70 (114141833): heat shock cognate 71 kDa protein-like [K03283]
* 114159417: heat shock 70 kDa protein 1-like [K03283]
* hspa1b (114146044): heat shock 70 kDa protein-like [K03283]
* 114159562: heat shock 70 kDa protein 1 [K03283]
* mecom (114133278): MDS1 and EVI1 complex locus protein isoform X1 [K04462; EC 2.1.1.367]
* map2k5 (114143267): dual specificity mitogen-activated protein kinase kinase 5 [K04463; EC 2.7.12.2]
* mapk7 (114134421): mitogen-activated protein kinase 7 [K04464; EC 2.7.11.24]
* nr4a1 (114140408): probable nuclear hormone receptor HR38 [K04465]
* 114136284: probable nuclear hormone receptor HR38 [K04465]
* map3k14a (114160257): mitogen-activated protein kinase kinase kinase 14-like isoform X1 [K04466; EC 2.7.11.25]
* map3k14b (114151841): uncharacterized protein LOC114151841 [K04466; EC 2.7.11.25]
* 114151890: inhibitor of nuclear factor kappa-B kinase subunit alpha-like isoform X1 [K04467; EC 2.7.11.10]
* 114138537: inhibitor of nuclear factor kappa-B kinase subunit alpha-like [K04467; EC 2.7.11.10]
* ikbkb (114154613): inhibitor of nuclear factor kappa-B kinase subunit beta [K07209; EC 2.7.11.10]
* ikbkg (114140444): NF-kappa-B essential modulator isoform X1 [K07210]
* nlk1 (114159563): serine/threonine-protein kinase NLK2-like [K04468; EC 2.7.11.24]
* nlk2 (114161830): serine/threonine-protein kinase NLK isoform X1 [K04468; EC 2.7.11.24]
* nfkb1 (114139461): LOW QUALITY PROTEIN: nuclear factor NF-kappa-B p105 subunit [K02580]
* nfkb2 (114138026): nuclear factor NF-kappa-B p100 subunit isoform X1 [K04469]
* rela (114157395): transcription factor p65-like isoform X1 [K04735]
* relb (114161686): transcription factor RelB-like isoform X1 [K09253]

Compounds on the reference map, across all species
Calcium cation; Diacylglycerol; Lipopolysaccharide; 3',5'-Cyclic AMP; D-myo-Inositol 1,4,5-trisphosphate

Related pathways
* Phosphatidylinositol signaling system; Cell cycle; p53 signaling pathway; Apoptosis; Wnt signaling pathway
